Organism: Marchantia polymorpha
Source: MapMan bin assignment (PLAZA 5.0)

Genes assigned to this bin (1):
- Mapoly0006s0287

MapMan bin: Cell cycle organisation > DNA replication > preinitiation > MCM replicative DNA helicase complex > component MCM5
Identifier: 13.2.1.2.4
Parent bin: Cell cycle organisation > DNA replication > preinitiation > MCM replicative DNA helicase complex
